Other glycan degradation - Prevotella melaninogenica
KEGG pathway pmz00511
Organism: Prevotella melaninogenica (Prokaryotes > Bacteria > Bacteroidota > Prevotella)
Projected from a reference pathway through KEGG orthologs, so not all of it need apply to this organism.
Class: Metabolism > Glycan biosynthesis and metabolism

## Genes
HMPREF0659_A6973: BNR/Asp-box repeat protein [K01186; EC 3.2.1.18]
HMPREF0659_A6062: Beta galactosidase small chain [K01190; EC 3.2.1.23]
HMPREF0659_A6982: Beta galactosidase small chain [K01190; EC 3.2.1.23]
HMPREF0659_A7183: Beta galactosidase small chain [K01190; EC 3.2.1.23]
HMPREF0659_A7262: Beta galactosidase small chain [K01190; EC 3.2.1.23]
HMPREF0659_A5457: glycosyl hydrolase family 20, catalytic domain protein [K12373; EC 3.2.1.52]
HMPREF0659_A6443: glycosyl hydrolase family 20, catalytic domain protein [K12373; EC 3.2.1.52]
HMPREF0659_A7194: glycosyl hydrolase family 20, catalytic domain protein [K12373; EC 3.2.1.52]
HMPREF0659_A6114: Alpha-L-fucosidase [K01206; EC 3.2.1.51]
HMPREF0659_A6969: F5/8 type
